One subsystem of AGORA2 Sphingosinicella microcystinivorans B9, a genome-scale metabolic model of Sphingosinicella microcystinivorans B9, version 2.01: 11 reactions and 5 genes.

reaction | equation | compartment | EC | gene rule | PMID
Cobinamide adenyltransferase | ATP + Cobinamide + proton <=> Adenosyl cobinamide + triphosphate(5-) | cytosol | 2.5.1.17 | - | -
Adenosyl cobinamide kinase (GTP) | Adenosyl cobinamide + GTP => Adenosyl cobinamide phosphate + GDP + proton | cytosol | 2.7.1.156 | - | -
Adenosyl cobinamide phosphate guanyltransferase | Adenosyl cobinamide phosphate + GTP + proton => Adenosine-GDP-cobinamide + Diphosphate | cytosol | 2.7.1.156 | - | -
Adenosylcobalamin 5-phosphate synthase | Adenosine-GDP-cobinamide + N1-(alpha-D-ribosyl)-5,6-dimethylbenzimidazole => Adenosylcobalamin + GMP + proton | cytosol | 3.1.3.73 | - | -
cobaltochelatase | ATP + Co2+ + Water + Hydrogenobyrinate a,c diamide => ADP + Cob(II)yrinate a,c diamide + 3 proton + hydrogenphosphate | cytosol | 6.6.1.2 | Sphingosinicella_microcystinivorans_B9__.RAST.CDS.1896 or Sphingosinicella_microcystinivorans_B9__.RAST.CDS.1897 | -
Oxygen Independent coproporphyrinogen-III oxidase | 2 S-Adenosyl-L-methionine + Coproporphyrinogen III => 2 Carbon dioxide + 2 5-Deoxyadenosine + 2 L-methionine + Protoporphyrinogen IX | cytosol | 1.3.99.22 | Sphingosinicella_microcystinivorans_B9__.RAST.CDS.371 | -
alpha-ribazole 5-phosphate phosphatase | N1-(5-Phospho-alpha-D-ribosyl)-5,6-dimethylbenzimidazole + Water => hydrogenphosphate + N1-(alpha-D-ribosyl)-5,6-dimethylbenzimidazole | cytosol | 3.1.3.- | - | -
S adenosyl L methionine uroporphyrinogen III C methyltransferase | S-Adenosyl-L-methionine + Uroporphyrinogen III <=> S-Adenosyl-L-homocysteine + proton + Precorrin 1 | cytosol | - | Sphingosinicella_microcystinivorans_B9__.RAST.CDS.3719 or Sphingosinicella_microcystinivorans_B9__.RAST.CDS.3714 | -
S adenosyl L methionine precorrin 1 C methyltransferase | S-Adenosyl-L-methionine + Precorrin 1 <=> S-Adenosyl-L-homocysteine + dihydrosirohydrochlorin | cytosol | - | Sphingosinicella_microcystinivorans_B9__.RAST.CDS.3719 or Sphingosinicella_microcystinivorans_B9__.RAST.CDS.3714 | -
sirohydrochlorin dehydrogenase (NAD) | dihydrosirohydrochlorin + Nicotinamide adenine dinucleotide => proton + Nicotinamide adenine dinucleotide - reduced + sirohydrochlorin | cytosol | 1.3.1.76, 2.1.1.107 | - | -
sirohydrochlorin ferrochelatase | Fe2+ + sirohydrochlorin => 3 proton + Siroheme | cytosol | 2.1.1.107, 1.3.1.76, 4.99.1.4 | Sphingosinicella_microcystinivorans_B9__.RAST.CDS.3719 | -

Subsystem: Vitamin B12 metabolism